Betaine biosynthesis via choline pathway in Metschnikowia aff. pulcherrima

Class: Amine and polyamine biosynthesis. Proteins placed by automatic annotation (unreviewed entries).

Sub-pathway: betaine aldehyde from choline (monooxygenase route)
Step 1 of 1: choline monooxygenase (EC 1.14.15.7). Genes: MPUL0A13430 (METSCH_A13430, A0A4P6XHF1)
  choline + 2 reduced [2Fe-2S]-[ferredoxin] + O2 + 2 H(+) = betaine aldehyde hydrate + 2 oxidized [2Fe-2S]-[ferredoxin] + H2O [RHEA:17769]
